# Thiamine metabolism - Paroceanicella profunda
KEGG pathway ppru00730
Organism: Paroceanicella profunda (Prokaryotes > Bacteria > Alphaproteobacteria > Paroceanicella)
Genes are placed on KEGG's reference pathway by orthology. The organism may not use every step.
Class: Metabolism > Metabolism of cofactors and vitamins

Thiamine salvage pathway, HMP/HET => TMP (module M00899, partly present)
1. 5-(2-Hydroxyethyl)-4-methylthiazole => 4-Methyl-5-(2-phosphooxyethyl)thiazole. Reaction R04448. No gene is listed for this step.
2. New starting compound: 4-Amino-5-hydroxymethyl-2-methylpyrimidine => 4-Amino-2-methyl-5-(phosphooxymethyl)pyrimidine. ATP + 4-Amino-5-hydroxymethyl-2-methylpyrimidine <=> ADP + 4-Amino-2-methyl-5-(phosphooxymethyl)pyrimidine (R03471, EC 2.7.1.49). Catalysed by hydroxymethylpyrimidine/phosphomethylpyrimidine kinase: thiD (FDP22_14500).
3. 4-Amino-2-methyl-5-(phosphooxymethyl)pyrimidine => 4-Amino-5-hydroxymethyl-2-methylpyrimidine diphosphate. ATP + 4-Amino-2-methyl-5-(phosphooxymethyl)pyrimidine <=> ADP + 4-Amino-5-hydroxymethyl-2-methylpyrimidine diphosphate (R04509, EC 2.7.4.7). Catalysed by hydroxymethylpyrimidine/phosphomethylpyrimidine kinase: thiD.
4. 4-Amino-5-hydroxymethyl-2-methylpyrimidine diphosphate + 4-Methyl-5-(2-phosphooxyethyl)thiazole => Thiamin monophosphate. 4-Amino-5-hydroxymethyl-2-methylpyrimidine diphosphate + 4-Methyl-5-(2-phosphooxyethyl)thiazole <=> Diphosphate + Thiamin monophosphate (R03223, EC 2.5.1.3). Catalysed by thiamine-phosphate pyrophosphorylase: FDP22_02135, FDP22_18235.

Further reactions
* 1-Deoxy-D-xylulose 5-phosphate + Iminoglycine + Thiocarboxy-[sulfur-carrier protein] => 2-[(2R,5Z)-2-Carboxy-4-methylthiazol-5(2H)-ylidene]ethyl phosphate. 1-Deoxy-D-xylulose 5-phosphate + Iminoglycine + Thiocarboxy-[sulfur-carrier protein] <=> 2-[(2R,5Z)-2-Carboxy-4-methylthiazol-5(2H)-ylidene]ethyl phosphate + Sulfur-carrier protein + 2 H2O (R10247, EC 2.8.1.10). Catalysed by thiazole synthase: FDP22_18240.
* 4-Amino-5-hydroxymethyl-2-methylpyrimidine diphosphate + 2-(2-Carboxy-4-methylthiazol-5-yl)ethyl phosphate => Thiamin monophosphate. 4-Amino-5-hydroxymethyl-2-methylpyrimidine diphosphate + 2-(2-Carboxy-4-methylthiazol-5-yl)ethyl phosphate <=> Thiamin monophosphate + Diphosphate + CO2 (R10712, EC 2.5.1.3). Catalysed by thiamine-phosphate pyrophosphorylase: FDP22_02135, FDP22_18235.
* Glycine => Iminoglycine. Glycine + Oxygen <=> Iminoglycine + Hydrogen peroxide (R07463, EC 1.4.3.19). Catalysed by glycine oxidase: FDP22_00805, FDP22_18250.
* Thiamine => Thiamin diphosphate. ATP + Thiamine <=> AMP + Thiamin diphosphate (R00619, EC 2.7.6.2). Catalysed by thiamine pyrophosphokinase: FDP22_14165.
* Thiamin diphosphate => Thiamin triphosphate. Thiamin diphosphate + ADP <=> Thiamin triphosphate + AMP (R11319, EC 2.7.4.3). Catalysed by adenylate kinase: FDP22_01605.
* Thiamine => 4-Amino-5-hydroxymethyl-2-methylpyrimidine + 5-(2-Hydroxyethyl)-4-methylthiazole. Thiamine + H2O <=> 4-Amino-5-hydroxymethyl-2-methylpyrimidine + 5-(2-Hydroxyethyl)-4-methylthiazole + H+ (R02133, EC 3.5.99.2). Catalysed by thiaminase (transcriptional activator TenA): FDP22_18220.
* 4-Amino-5-aminomethyl-2-methylpyrimidine => 4-Amino-5-hydroxymethyl-2-methylpyrimidine. 4-Amino-5-aminomethyl-2-methylpyrimidine + H2O <=> 4-Amino-5-hydroxymethyl-2-methylpyrimidine + Ammonia (R09993, EC 3.5.99.2). Catalysed by thiaminase (transcriptional activator TenA): FDP22_18220.
* D-Glyceraldehyde 3-phosphate + Pyruvate => 1-Deoxy-D-xylulose 5-phosphate. Pyruvate + D-Glyceraldehyde 3-phosphate <=> 1-Deoxy-D-xylulose 5-phosphate + CO2 (R05636, EC 2.2.1.7). Catalysed by 1-deoxy-D-xylulose-5-phosphate synthase: dxs (FDP22_04630).
* [Enzyme]-cysteine + L-Cysteine => [Enzyme]-S-sulfanylcysteine. [Enzyme]-cysteine + L-Cysteine <=> [Enzyme]-S-sulfanylcysteine + L-Alanine (R07460, EC 2.8.1.7). Catalysed by cysteine desulfurase: FDP22_14870.
